O-Antigen nucleotide sugar biosynthesis - Nocardia sp. CS682
KEGG pathway noz00541
Organism: Nocardia sp. CS682 (Prokaryotes > Bacteria > Actinomycetota > Nocardia)
Genes are placed on KEGG's reference pathway by orthology. The organism may not use every step.
Class: Metabolism > Glycan biosynthesis and metabolism

dTDP-L-Rha biosynthesis, Glc-1P => dTDP-L-Rha (module M00793, complete in this genome)
Step 1: D-Glucose 1-phosphate => dTDP-glucose. dTTP + D-Glucose 1-phosphate <=> Diphosphate + dTDP-glucose (R02328, EC 2.7.7.24). Catalysed by glucose-1-phosphate thymidylyltransferase: rfbA (DMB37_21875).
Step 2: dTDP-glucose => dTDP-4-oxo-6-deoxy-D-glucose. dTDP-glucose <=> dTDP-4-oxo-6-deoxy-D-glucose + H2O (R06513, EC 4.2.1.46). Catalysed by dTDP-glucose 4,6-dehydratase: rfbB (DMB37_21895).
Step 3: dTDP-4-oxo-6-deoxy-D-glucose <=> dTDP-4-dehydro-beta-L-rhamnose (R06514, EC 5.1.3.13). Catalysed by dTDP-4-dehydrorhamnose 3,5-epimerase: DMB37_21870, rfbC (DMB37_36745).
Step 4: dTDP-4-dehydro-beta-L-rhamnose => dTDP-L-rhamnose. dTDP-L-rhamnose + NADP+ <=> dTDP-4-dehydro-beta-L-rhamnose + NADPH + H+ (R02777, EC 1.1.1.133). Catalysed by dTDP-4-dehydrorhamnose reductase: rfbD (DMB37_13915).

Further reactions
* UDP-glucose => UDP-glucuronate. UDP-glucose + H2O + 2 NAD+ <=> UDP-glucuronate + 2 NADH + 2 H+ (R00286, EC 1.1.1.22). Catalysed by UDPglucose 6-dehydrogenase: DMB37_03780, DMB37_19220.
* D-Glucose 1-phosphate <=> CDP-glucose. CTP + D-Glucose 1-phosphate <=> Diphosphate + CDP-glucose (R00956, EC 2.7.7.33). Catalysed by glucose-1-phosphate cytidylyltransferase: DMB37_39430.
* dTDP-4-oxo-6-deoxy-D-glucose => dTDP-4-amino-4,6-dideoxy-D-galactose. dTDP-4-amino-4,6-dideoxy-D-galactose + 2-Oxoglutarate <=> dTDP-4-oxo-6-deoxy-D-glucose + L-Glutamate (R04438, EC 2.6.1.59). Catalysed by dTDP-4-amino-4,6-dideoxygalactose transaminase: DMB37_33745.
* D-Mannose 1-phosphate <=> GDP-mannose. GTP + D-Mannose 1-phosphate <=> Diphosphate + GDP-mannose (R00885, EC 2.7.7.13). Catalysed by mannose-1-phosphate guanylyltransferase: DMB37_13905.
* D-Glucose 1-phosphate <=> UDP-glucose. UTP + D-Glucose 1-phosphate <=> Diphosphate + UDP-glucose (R00289, EC 2.7.7.9). Catalysed by UTP--glucose-1-phosphate uridylyltransferase: DMB37_16300, DMB37_32375.
* N-Acetyl-alpha-D-glucosamine 1-phosphate => UDP-N-acetyl-alpha-D-glucosamine. UTP + N-Acetyl-alpha-D-glucosamine 1-phosphate <=> Diphosphate + UDP-N-acetyl-alpha-D-glucosamine (R00416, EC 2.7.7.23). Catalysed by bifunctional UDP-N-acetylglucosamine pyrophosphorylase / glucosamine-1-phosphate N-acetyltransferase: glmU (DMB37_15905).

Modules complete in this genome
* dTDP-L-Rha biosynthesis, Glc-1P => dTDP-L-Rha (M00793)
